Pathway: Carotenoid biosynthesis - Aspergillus flavus
KEGG pathway afv00906
Organism: Aspergillus flavus (Eukaryotes > Fungi > Ascomycetes > Eurotiomycetes)
Derived from the reference map by orthology, which does not show that the pathway is active here.
Class: Metabolism > Metabolism of terpenoids and polyketides

## Lycopene biosynthesis, geranylgeranyl-PP => lycopene (module M00097, complete in this genome)
1) Geranylgeranyl diphosphate => Prephytoene diphosphate. 2 Geranylgeranyl diphosphate <=> Diphosphate + Prephytoene diphosphate (R02065, EC 2.5.1.32). Catalysed by 15-cis-phytoene synthase / lycopene beta-cyclase: AFLA_010499.
2) Prephytoene diphosphate => 15-cis-Phytoene. Prephytoene diphosphate <=> Diphosphate + 15-cis-Phytoene (R04218, EC 2.5.1.32). Catalysed by 15-cis-phytoene synthase / lycopene beta-cyclase: AFLA_010499.
3) 15-cis-Phytoene => 15,9'-dicis-Phytofluene. Reaction R09653. No gene is listed for this step.
4) 15,9'-dicis-Phytofluene => 9,15,9'-tricis-zeta-Carotene. Reaction R09654. No gene is listed for this step.
5) 9,15,9'-tricis-zeta-Carotene => 9,9'-dicis-zeta-Carotene. Reaction R09655. No gene is listed for this step.
6) 9,9'-dicis-zeta-Carotene => 7,9,9'-tricis-Neurosporene. Reaction R09656. No gene is listed for this step.
7) 7,9,9'-tricis-Neurosporene => 7,9,7',9'-tetracis-Lycopene. Reaction R09658. No gene is listed for this step.
8) 7,9,7',9'-tetracis-Lycopene => Lycopene. Reaction R07512. No gene is listed for this step.
9) From the product of step 2: 15-cis-Phytoene => all-trans-Phytofluene. 15-cis-Phytoene + Acceptor <=> all-trans-Phytofluene + Reduced acceptor (R09692, EC 1.3.99.30). Catalysed by phytoene desaturase (3,4-didehydrolycopene-forming): AFLA_010500.
10) all-trans-Phytofluene => all-trans-zeta-Carotene. all-trans-Phytofluene + Acceptor <=> all-trans-zeta-Carotene + Reduced acceptor (R04787, EC 1.3.99.30). Catalysed by phytoene desaturase (3,4-didehydrolycopene-forming): AFLA_010500.
11) all-trans-zeta-Carotene => all-trans-Neurosporene. all-trans-zeta-Carotene + Reduced acceptor + Oxygen <=> all-trans-Neurosporene + 2 H2O + Acceptor (R04798, EC 1.3.99.30). Catalysed by phytoene desaturase (3,4-didehydrolycopene-forming): AFLA_010500.
12) all-trans-Neurosporene => Lycopene. all-trans-Neurosporene + Reduced acceptor + Oxygen <=> Lycopene + Acceptor + 2 H2O (R04800, EC 1.3.99.30). Catalysed by phytoene desaturase (3,4-didehydrolycopene-forming): AFLA_010500.

## Neurosporaxanthin biosynthesis, fungi, lycopene => neurosporaxanthin (module M01042, complete in this genome)
1) Lycopene => 3,4-Dehydrolycopene. Lycopene + Reduced acceptor + Oxygen <=> 3,4-Dehydrolycopene + Acceptor + H2O (R07518, EC 1.3.99.30). Catalysed by phytoene desaturase (3,4-didehydrolycopene-forming): AFLA_010500.
2) 3,4-Dehydrolycopene <=> Torulene (R10508, EC 5.5.1.19). Catalysed by 15-cis-phytoene synthase / lycopene beta-cyclase: AFLA_010499.
3) Torulene => 4'-Apo-beta,psi-caroten-4'-al. Torulene + Oxygen <=> 4'-Apo-beta,psi-caroten-4'-al + 3-Methyl-2-butenal (R09782, EC 1.13.11.59). Catalysed by torulene dioxygenase: AFLA_007082, AFLA_008701.
4) 4'-Apo-beta,psi-caroten-4'-al => Neurosporaxanthin. 4'-Apo-beta,psi-caroten-4'-al + NAD+ + H2O <=> Neurosporaxanthin + NADH + H+ (R09783, EC 1.2.1.82). Catalysed by beta-apo-4'-carotenal oxygenase: AFLA_011134.

## Further reactions
* Lycopene <=> gamma-Carotene (R05341, EC 5.5.1.19). Catalysed by 15-cis-phytoene synthase / lycopene beta-cyclase: AFLA_010499.
* gamma-Carotene <=> beta-Carotene (R03824, EC 5.5.1.19). Catalysed by 15-cis-phytoene synthase / lycopene beta-cyclase: AFLA_010499.
* Prephytoene diphosphate => 15-cis-Phytoene. Prephytoene diphosphate <=> all-trans-Phytoene + Diphosphate (R07270, EC 2.5.1.32). Catalysed by 15-cis-phytoene synthase / lycopene beta-cyclase: AFLA_010499.

## Modules complete in this genome
* Lycopene biosynthesis, geranylgeranyl-PP => lycopene (M00097)
* Neurosporaxanthin biosynthesis, fungi, lycopene => neurosporaxanthin (M01042)
